Regulon: Scf02133.g25674 targets
Species: Utricularia gibba
Database: PlantRegMap
Method: promoter motif matches that lie in conserved elements or pass the FunTFBS conservation filter

Targets with a functional binding site (FunTFBS) (95):
Scf00001.g226, Scf00001.g380, Scf00001.g95, Scf00002.g440, Scf00004.g831, Scf00005.g1009, Scf00011.g1747, Scf00012.g1873, Scf00020.g2753, Scf00022.g2991, Scf00024.g3168, Scf00025.g3336, Scf00030.g3800, Scf00030.g3801, Scf00033.g4072, Scf00036.g4325, Scf00036.g4346, Scf00037.g4434, Scf00041.g4704, Scf00041.g4705, Scf00042.g4867, Scf00050.g5456, Scf00056.g5902, Scf00069.g6763, Scf00073.g6922,
Scf00077.g7156, Scf00077.g7166, Scf00083.g7568, Scf00087.g7776, Scf00088.g7814, Scf00088.g7815, Scf00092.g8047, Scf00092.g8048, Scf00094.g8169, Scf00096.g8249, Scf00102.g8578, Scf00104.g8681, Scf00105.g8746, Scf00117.g9282, Scf00117.g9283, Scf00117.g9295, Scf00121.g9493, Scf00121.g9494, Scf00124.g9638, Scf00124.g9648, Scf00124.g9662, Scf00153.g10756, Scf00157.g10898, Scf00169.g11386, Scf00190.g12004,
Scf00190.g12005, Scf00203.g12442, Scf00213.g12755, Scf00213.g12756, Scf00214.g12795, Scf00215.g12821, Scf00215.g12822, Scf00253.g13853, Scf00274.g14376, Scf00276.g14432, Scf00279.g14497, Scf00304.g15093, Scf00308.g15189, Scf00337.g15771, Scf00340.g15817, Scf00341.g15843, Scf00385.g16726, Scf00392.g16846, Scf00415.g17272, Scf00500.g18677, Scf00503.g18716, Scf00520.g18970, Scf00536.g19164, Scf00545.g19286, Scf00545.g19296,
Scf00557.g19431, Scf00562.g19478, Scf00562.g19479, Scf00571.g19603, Scf00581.g19735, Scf00702.g20960, Scf00802.g21891, Scf00807.g21930, Scf00837.g22128, Scf00837.g22129, Scf00891.g22530, Scf00895.g22561, Scf00895.g22562, Scf00925.g22761, Scf00943.g22859, Scf00954.g22935, Scf00965.g23010, Scf01026.g23337, Scf01114.g23775, Scf01198.g24132

Targets with a motif in a conserved element (601):
Scf00082.g7470, Scf00255.g13918, Scf00001.g125, Scf00742.g21338, Scf00156.g10875, Scf00022.g3036, Scf00004.g799, Scf00040.g4642, Scf00112.g9083, Scf00026.g3340, Scf00027.g3512, Scf00138.g10209, Scf00031.g3895, Scf00873.g22403, Scf00019.g2683, Scf01183.g24072, Scf00079.g7301, Scf00133.g10006, Scf00001.g300, Scf00361.g16270, Scf00086.g7691, Scf00066.g6533, Scf01133.g23861, Scf00390.g16803, Scf00514.g18874,
Scf00107.g8795, Scf00635.g20309, Scf00117.g9319, Scf00133.g10005, Scf00088.g7789, Scf00117.g9310, Scf01089.g23668, Scf00771.g21608, Scf00035.g4276, Scf00194.g12109, Scf00003.g724, Scf00010.g1680, Scf00043.g4889, Scf00051.g5539, Scf00455.g17969, Scf00030.g3819, Scf00038.g4454, Scf00122.g9541, Scf00353.g16112, Scf00052.g5631, Scf00008.g1342, Scf00024.g3221, Scf00353.g16111, Scf00140.g10267, Scf00474.g18263,
Scf00229.g13246, Scf00284.g14635, Scf01120.g23803, Scf00529.g19058, Scf00108.g8851, Scf00199.g12304, Scf00657.g20536, Scf00234.g13392, Scf00056.g5926, Scf00766.g21559, Scf00016.g2298, Scf00098.g8390, Scf00226.g13157, Scf00279.g14496, Scf00004.g862, Scf00106.g8776, Scf00435.g17629, Scf00170.g11398, Scf00053.g5707, Scf00078.g7227, Scf00086.g7706, Scf00336.g15748, Scf00789.g21780, Scf00077.g7186, Scf00915.g22696,
Scf00570.g19581, Scf00906.g22632, Scf00160.g11043, Scf00952.g22917, Scf00104.g8675, Scf00197.g12237, Scf00007.g1237, Scf00100.g8440, Scf00104.g8676, Scf00163.g11174, Scf00178.g11626, Scf00063.g6369, Scf00115.g9213, Scf00079.g7302, Scf00711.g21047, Scf01166.g24017, Scf00031.g3843, Scf00050.g5489, Scf00455.g17964, Scf00089.g7866, Scf00348.g15982, Scf00078.g7228, Scf00160.g11049, Scf00018.g2549, Scf00010.g1681,
Scf00228.g13203, Scf00032.g4014, Scf00004.g811, Scf00159.g10973, Scf00033.g4082, Scf01306.g24463, Scf01147.g23930, Scf00124.g9640, Scf00702.g20968, Scf00040.g4688, Scf00260.g14024, Scf00338.g15783, Scf00023.g3092, Scf00270.g14274, Scf00564.g19513, Scf00035.g4277, Scf00448.g17858, Scf00029.g3720, Scf00031.g3923, Scf00435.g17628, Scf00002.g551, Scf00076.g7099, Scf00001.g339, Scf00192.g12065, Scf00056.g5884,
Scf00123.g9597, Scf00590.g19841, Scf00120.g9459, Scf00237.g13480, Scf00812.g21956, Scf00543.g19259, Scf00230.g13278, Scf00160.g11038, Scf00077.g7155, Scf00009.g1585, Scf00457.g18013, Scf00598.g19923, Scf00092.g8000, Scf00586.g19791, Scf00407.g17128, Scf00079.g7299, Scf00776.g21661, Scf00401.g17034, Scf01027.g23343, Scf00002.g566, Scf00036.g4336, Scf00606.g20020, Scf00434.g17626, Scf00880.g22454, Scf00488.g18500,
Scf00506.g18754, Scf00027.g3518, Scf00129.g9851, Scf00543.g19268, Scf00001.g286, Scf00761.g21512, Scf00088.g7799, Scf00185.g11829, Scf00295.g14873, Scf00728.g21211, Scf00335.g15722, Scf00642.g20380, Scf00370.g16425, Scf00425.g17450, Scf01297.g24434, Scf00355.g16144, Scf00032.g3987, Scf01194.g24113, Scf00333.g15670, Scf00011.g1722, Scf00086.g7686, Scf00798.g21848, Scf00018.g2576, Scf00218.g12937, Scf00053.g5708,
Scf00618.g20129, Scf00001.g240, Scf00331.g15640, Scf00206.g12549, Scf00127.g9752, Scf00162.g11120, Scf00001.g48, Scf01054.g23483, Scf00668.g20653, Scf00036.g4311, Scf00040.g4633, Scf00203.g12433, Scf00948.g22890, Scf00198.g12255, Scf00056.g5937, Scf00130.g9890, Scf00019.g2652, Scf00300.g15009, Scf00073.g6940, Scf00764.g21545, Scf00115.g9183, Scf00247.g13711, Scf00088.g7828, Scf00976.g23068, Scf00226.g13158,
Scf00334.g15692, Scf00228.g13204, Scf00439.g17696, Scf00158.g10957, Scf00098.g8369, Scf01067.g23563, Scf00039.g4577, Scf00080.g7374, Scf00005.g1021, Scf00380.g16630, Scf00199.g12303, Scf00640.g20357, Scf00149.g10631, Scf00028.g3540, Scf00248.g13735, Scf00102.g8583, Scf00473.g18241, Scf00112.g9077, Scf00990.g23155, Scf00063.g6383, Scf00151.g10700, Scf00332.g15660, Scf00288.g14718, Scf00789.g21781, Scf00082.g7455,
Scf00947.g22886, Scf00003.g667, Scf00481.g18351, Scf00906.g22631, Scf00017.g2420, Scf00789.g21777, Scf00008.g1455, Scf00019.g2747, Scf00051.g5543, Scf00199.g12311, Scf00215.g12835, Scf00288.g14740, Scf01134.g23868, Scf00570.g19585, Scf00727.g21202, Scf00776.g21660, Scf00004.g849, Scf00022.g3011, Scf00437.g17665, Scf00390.g16812, Scf00904.g22621, Scf00226.g13144, Scf00381.g16651, Scf00796.g21835, Scf00113.g9090,
Scf01023.g23311, Scf00640.g20353, Scf01102.g23729, Scf00583.g19761, Scf00161.g11102, Scf00921.g22739, Scf00011.g1710, Scf00192.g12049, Scf00163.g11150, Scf00191.g12020, Scf00236.g13455, Scf00840.g22158, Scf00347.g15972, Scf01048.g23452, Scf00439.g17695, Scf00018.g2628, Scf00145.g10428, Scf00148.g10549, Scf00068.g6667, Scf00042.g4839, Scf00079.g7274, Scf00163.g11156, Scf00050.g5468, Scf00065.g6493, Scf00167.g11294,
Scf00658.g20554, Scf00564.g19510, Scf00225.g13135, Scf00334.g15691, Scf00378.g16600, Scf01084.g23641, Scf00087.g7739, Scf00907.g22640, Scf00195.g12150, Scf00043.g4963, Scf00074.g7008, Scf00094.g8128, Scf00124.g9630, Scf00094.g8129, Scf00897.g22582, Scf00058.g6069, Scf00202.g12413, Scf00020.g2772, Scf00302.g15043, Scf00418.g17342, Scf00198.g12266, Scf00468.g18180, Scf00177.g11594, Scf00589.g19827, Scf00230.g13272,
Scf00077.g7173, Scf00504.g18718, Scf00422.g17409, Scf00632.g20272, Scf00410.g17186, Scf00215.g12836, Scf00030.g3782, Scf00274.g14377, Scf00111.g9027, Scf00211.g12679, Scf00105.g8694, Scf00488.g18504, Scf00074.g6994, Scf01113.g23772, Scf00157.g10922, Scf00051.g5540, Scf00010.g1661, Scf00917.g22710, Scf00103.g8625, Scf00034.g4174, Scf00397.g16959, Scf00422.g17395, Scf00078.g7259, Scf00100.g8466, Scf00455.g17978,
Scf00485.g18446, Scf00121.g9475, Scf00239.g13535, Scf00005.g1010, Scf00054.g5752, Scf00153.g10757, Scf00005.g998, Scf00640.g20352, Scf00728.g21208, Scf00007.g1289, Scf00206.g12533, Scf00001.g62, Scf00170.g11419, Scf00501.g18686, Scf00093.g8074, Scf00419.g17359, Scf00167.g11293, Scf00286.g14685, Scf00123.g9568, Scf00028.g3561, Scf00214.g12794, Scf00078.g7222, Scf00016.g2303, Scf00353.g16110, Scf00493.g18569,
Scf00005.g1004, Scf00018.g2582, Scf00024.g3238, Scf00008.g1415, Scf00405.g17108, Scf00409.g17171, Scf00316.g15331, Scf00160.g11054, Scf00845.g22207, Scf00303.g15082, Scf00045.g5110, Scf00696.g20898, Scf00661.g20580, Scf00172.g11464, Scf00348.g15983, Scf00242.g13603, Scf00606.g20019, Scf00400.g17021, Scf00424.g17428, Scf00400.g17003, Scf00017.g2419, Scf00900.g22591, Scf00148.g10550, Scf00701.g20946, Scf00053.g5682,
Scf00126.g9731, Scf00742.g21339, Scf00242.g13595, Scf00378.g16599, Scf00140.g10260, Scf00200.g12327, Scf00184.g11792, Scf00253.g13857, Scf00218.g12957, Scf01230.g24240, Scf00242.g13596, Scf00068.g6666, Scf00828.g22076, Scf00032.g3973, Scf00274.g14371, Scf00313.g15244, Scf00024.g3183, Scf00302.g15042, Scf00564.g19512, Scf00162.g11119, Scf00017.g2473, Scf00116.g9271, Scf00688.g20814, Scf00722.g21144, Scf00361.g16265,
Scf00153.g10750, Scf00191.g12029, Scf00728.g21209, Scf00027.g3467, Scf00345.g15920, Scf00401.g17033, Scf00031.g3896, Scf00202.g12412, Scf00896.g22568, Scf01089.g23670, Scf00148.g10578, Scf00444.g17795, Scf00001.g244, Scf00012.g1822, Scf00056.g5945, Scf01160.g23998, Scf00200.g12355, Scf00001.g185, Scf00027.g3513, Scf00772.g21629, Scf00146.g10481, Scf00153.g10772, Scf01166.g24018, Scf00013.g1990, Scf00026.g3355,
Scf00023.g3107, Scf00098.g8391, Scf00130.g9889, Scf00112.g9073, Scf00503.g18714, Scf00036.g4293, Scf00153.g10768, Scf00750.g21412, Scf00021.g2962, Scf00082.g7456, Scf00078.g7195, Scf00008.g1405, Scf00108.g8838, Scf01007.g23228, Scf00033.g4096, Scf00574.g19646, Scf00873.g22404, Scf00377.g16566, Scf00150.g10654, Scf00040.g4648, Scf00073.g6944, Scf00264.g14121, Scf00115.g9193, Scf00004.g798, Scf00340.g15836,
Scf00668.g20650, Scf00123.g9592, Scf00390.g16804, Scf00146.g10475, Scf00206.g12548, Scf00331.g15632, Scf00377.g16567, Scf00108.g8843, Scf00030.g3826, Scf00348.g15981, Scf00146.g10468, Scf00006.g1153, Scf00109.g8919, Scf00069.g6762, Scf00017.g2450, Scf00001.g202, Scf00052.g5607, Scf00477.g18295, Scf00004.g800, Scf00126.g9748, Scf00072.g6880, Scf00132.g9961, Scf00126.g9720, Scf00051.g5542, Scf00036.g4371,
Scf00005.g986, Scf00641.g20361, Scf00444.g17796, Scf00180.g11700, Scf00050.g5457, Scf00042.g4798, Scf00157.g10892, Scf00787.g21758, Scf00277.g14456, Scf00024.g3204, Scf00095.g8184, Scf00559.g19441, Scf00040.g4632, Scf00411.g17208, Scf00173.g11509, Scf00475.g18274, Scf00487.g18473, Scf00160.g11048, Scf00252.g13841, Scf00033.g4079, Scf00963.g22997, Scf00003.g708, Scf00735.g21282, Scf00199.g12301, Scf00087.g7744,
Scf00229.g13242, Scf00068.g6655, Scf01003.g23206, Scf00044.g5017, Scf00018.g2605, Scf00493.g18575, Scf00475.g18275, Scf00157.g10921, Scf00254.g13884, Scf00001.g285, Scf00008.g1404, Scf00303.g15072, Scf00627.g20211, Scf00474.g18255, Scf00923.g22747, Scf00309.g15199, Scf00305.g15127, Scf00374.g16503, Scf00410.g17185, Scf00133.g10042, Scf00094.g8144, Scf00340.g15814, Scf00405.g17109, Scf00078.g7232, Scf00077.g7185,
Scf00248.g13736, Scf00297.g14957, Scf00110.g8932, Scf00158.g10961, Scf01205.g24156, Scf00941.g22843, Scf00506.g18760, Scf00071.g6860, Scf00115.g9182, Scf00665.g20620, Scf00121.g9476, Scf00303.g15083, Scf00946.g22872, Scf00129.g9852, Scf00296.g14907, Scf00015.g2236, Scf00158.g10948, Scf00678.g20740, Scf00530.g19078, Scf00325.g15520, Scf00122.g9528, Scf00552.g19356, Scf00444.g17794, Scf00194.g12124, Scf00521.g18980,
Scf00094.g8175, Scf00828.g22077, Scf00434.g17608, Scf00803.g21898, Scf00229.g13238, Scf00017.g2491, Scf00158.g10960, Scf00229.g13253, Scf00170.g11401, Scf00233.g13365, Scf00346.g15958, Scf00035.g4275, Scf00769.g21589, Scf00125.g9689, Scf00498.g18643, Scf00266.g14165, Scf00003.g635, Scf00452.g17913, Scf00386.g16740, Scf00153.g10753, Scf00132.g9978, Scf00039.g4569, Scf00448.g17857, Scf00091.g7972, Scf00031.g3930,
Scf00018.g2592, Scf00122.g9540, Scf00238.g13495, Scf00315.g15308, Scf00004.g834, Scf00340.g15820, Scf00025.g3253, Scf00031.g3939, Scf00530.g19074, Scf00094.g8127, Scf00070.g6807, Scf00117.g9320, Scf00531.g19087, Scf00629.g20241, Scf00121.g9499, Scf00225.g13116, Scf00744.g21362, Scf00099.g8403, Scf00545.g19287, Scf00094.g8176, Scf00197.g12225, Scf00744.g21363, Scf00003.g718, Scf00005.g997, Scf00375.g16515,
Scf00250.g13771
